MapMan bin: DNA damage response > DNA damage sensing and signalling > DNA damage checkpoint activation > checkpoint activation factor (MEI1)
Species: Petunia axillaris
Database: MapMan bin assignment (PLAZA 5.0)
Identifier: 14.1.3.4
Parent bin: DNA damage response > DNA damage sensing and signalling > DNA damage checkpoint activation

Genes assigned to this bin (1):
- Peaxi162Scf00087g00021
